A KEGG organism pathway
Organism: Mycoplasma crocodyli (Prokaryotes > Bacteria > Mycoplasmatota > Mycoplasma)
Derived from the reference map by orthology, which does not show that the pathway is active here.

## Reaction sequence 1
1. Pyruvate + Thiamin diphosphate => 2-(alpha-Hydroxyethyl)thiamine diphosphate. Pyruvate + Thiamin diphosphate <=> 2-(alpha-Hydroxyethyl)thiamine diphosphate + CO2 (R00014, EC 1.2.4.1). Catalysed by pyruvate dehydrogenase E1 component subunit alpha: pdhA (MCRO_0410); pyruvate dehydrogenase E1 component subunit beta: pdhB (MCRO_0411).
2. 2-(alpha-Hydroxyethyl)thiamine diphosphate + Enzyme N6-(lipoyl)lysine <=> [Dihydrolipoyllysine-residue acetyltransferase] S-acetyldihydrolipoyllysine + Thiamin diphosphate (R03270, EC 1.2.4.1). Catalysed by pyruvate dehydrogenase E1 component subunit alpha: pdhA; pyruvate dehydrogenase E1 component subunit beta: pdhB.
3. [Dihydrolipoyllysine-residue acetyltransferase] S-acetyldihydrolipoyllysine <=> Acetyl-CoA + Enzyme N6-(dihydrolipoyl)lysine. Acetyl-CoA + Enzyme N6-(dihydrolipoyl)lysine <=> CoA + [Dihydrolipoyllysine-residue acetyltransferase] S-acetyldihydrolipoyllysine (R02569, EC 2.3.1.12). Catalysed by pyruvate dehydrogenase E2 component (dihydrolipoyllysine-residue acetyltransferase): pdhC (MCRO_0412).
  Alternative to steps 1-3: Pyruvate => Acetyl-CoA. Pyruvate + CoA + NAD+ <=> Acetyl-CoA + CO2 + NADH + H+ (R00209, EC 1.2.1.104). Catalysed by pyruvate dehydrogenase E1 component subunit alpha: pdhA; pyruvate dehydrogenase E1 component subunit beta: pdhB; dihydrolipoyl dehydrogenase: lpdA (MCRO_0413); pyruvate dehydrogenase E2 component (dihydrolipoyllysine-residue acetyltransferase): pdhC.
4. Enzyme N6-(dihydrolipoyl)lysine <=> Enzyme N6-(lipoyl)lysine. Enzyme N6-(dihydrolipoyl)lysine + NAD+ <=> Enzyme N6-(lipoyl)lysine + NADH + H+ (R07618, EC 1.8.1.4). Catalysed by dihydrolipoyl dehydrogenase: lpdA.

This pathway is Citrate cycle (TCA cycle) - Mycoplasma crocodyli.
KEGG pathway mcd00020
Class: Metabolism > Carbohydrate metabolism

## Modules complete in this genome
  Pyruvate oxidation, pyruvate => acetyl-CoA (M00307)
